MapMan bin: Solute transport > carrier-mediated transport > DMT superfamily > solute transporter (NIPA)
Species: Brassica oleracea
Database: MapMan bin assignment (PLAZA 5.0)
Identifier: 24.2.1.4
Parent bin: Solute transport > carrier-mediated transport > DMT superfamily

Genes assigned to this bin (12):
- BolC4t26633H
- BolC7t44090H
- BolC3t17594H
- BolC8t51744H
- BolC6t39650H
- BolC2t06496H
- BolC7t41816H
- BolC4t25793H
- BolC2t11394H
- BolC2t08969H
- BolC3t19980H
- BolC9t59318H
